SNARE interactions in vesicular transport - Sporisorium graminicola
KEGG pathway sgra04130
Organism: Sporisorium graminicola (Eukaryotes > Fungi > Basidiomycetes > Ustilaginomycetes)
Derived from the reference map by orthology, which does not show that the pathway is active here.
Class: Genetic Information Processing > Folding, sorting and degradation

## Interactions and regulation (reference wiring, genes placed by orthology)
- Key: -> activation, -| inhibition, => induced expression, =| repressed expression, --- binding, -+- dissociation, ..> indirect effect, -/- lost interaction, ... state change.
- EX895_006418 [VAMP4] -> EX895_001681 [STX1B_2_3]
- EX895_006418 [VAMP4] -> the complex of EX895_003659 [STX16] + EX895_003751 [VTI1]
- EX895_004431 [YKT6] -> the complex of EX895_003751 [VTI1] + EX895_003146 [VAM7]
- EX895_004422 [BET1] -> the complex of EX895_003266 [SEC22] + EX895_003290 [GOSR2] + EX895_000823 [STX5]
- EX895_003266 [SEC22] -> the complex of EX895_002884 [SEC20] + EX895_000566 [STX18]

## Genes
- EX895_001681: hypothetical protein [K08486]
- EX895_003659: hypothetical protein [K08489]
- EX895_000823: hypothetical protein [K08490]
- EX895_000566: hypothetical protein [K08492]
- EX895_003751: hypothetical protein [K08493]
- EX895_001822: hypothetical protein [K08495]
- EX895_003290: hypothetical protein [K08496]
- EX895_002884: hypothetical protein [K08497]
- EX895_003146: hypothetical protein [K08502]
- EX895_004422: hypothetical protein [K08504]
- EX895_006418: hypothetical protein [K08513]
- EX895_000513: hypothetical protein [K08515]
- EX895_004431: hypothetical protein [K08516]
- EX895_003266: hypothetical protein [K08517]
